Glutathione biosynthesis in Azospirillum humicireducens

Class: Sulfur metabolism. Proteins placed by automatic annotation (unreviewed entries).

Sub-pathway: glutathione from L-cysteine and L-glutamate
Step 2 of 2: glutathione synthase (EC 6.3.2.3). Genes: gshB (A6A40_12575, A0A160JHT3)
  gamma-L-glutamyl-L-cysteine + glycine + ATP = glutathione + ADP + phosphate + H(+) [RHEA:13557]
